L-histidine degradation into L-glutamate in Shimia aestuarii

Class: Amino-acid degradation. Proteins placed by automatic annotation (unreviewed entries).

Sub-pathway: N-formimidoyl-L-glutamate from L-histidine
Step 1 of 3: histidine ammonia-lyase (EC 4.3.1.3). Genes: hutH (SAMN04488042_11084, A0A1I4SBC7)
  L-histidine = trans-urocanate + NH4(+) [RHEA:21232]
Step 2 of 3: urocanate hydratase (EC 4.2.1.49). Genes: hutU (SAMN04488042_11082, A0A1I4SBM0)
  4-imidazolone-5-propanoate = trans-urocanate + H2O [RHEA:13101]
Step 3 of 3: imidazolonepropionase (EC 3.5.2.7). Genes: hutI (SAMN04488042_11085, A0A1I4SBG2)
  4-imidazolone-5-propanoate + H2O = N-formimidoyl-L-glutamate [RHEA:23660]
